Pathway: Phenylalanine, tyrosine and tryptophan biosynthesis - Parastagonospora nodorum
KEGG pathway pno00400
Organism: Parastagonospora nodorum (Eukaryotes > Fungi > Ascomycetes > Dothideomycetes)
Genes are placed on KEGG's reference pathway by orthology. The organism may not use every step.
Class: Metabolism > Amino acid metabolism

Shikimate pathway, phosphoenolpyruvate + erythrose-4P => chorismate (module M00022, complete in this genome)
(1) Phosphoenolpyruvate + D-Erythrose 4-phosphate => 2-Dehydro-3-deoxy-D-arabino-heptonate 7-phosphate. Phosphoenolpyruvate + D-Erythrose 4-phosphate + H2O <=> 2-Dehydro-3-deoxy-D-arabino-heptonate 7-phosphate + Orthophosphate (R01826, EC 2.5.1.54). Catalysed by 3-deoxy-7-phosphoheptulonate synthase: SNOG_00925 (SNOG_00926), SNOG_02108, SNOG_03893.
(2) 2-Dehydro-3-deoxy-D-arabino-heptonate 7-phosphate => 3-Dehydroquinate. 2-Dehydro-3-deoxy-D-arabino-heptonate 7-phosphate <=> 3-Dehydroquinate + Orthophosphate (R03083, EC 4.2.3.4). Catalysed by pentafunctional AROM polypeptide: SNOG_01443 (SNOG_01444).
(3) 3-Dehydroquinate <=> 3-Dehydroshikimate. 3-Dehydroquinate <=> 3-Dehydroshikimate + H2O (R03084, EC 4.2.1.10). Catalysed by 3-dehydroquinate dehydratase I: SNOG_05425; 3-dehydroquinate dehydratase II: SNOG_11441; pentafunctional AROM polypeptide: SNOG_01443.
(4) 3-Dehydroshikimate <=> Shikimate. Shikimate + NADP+ <=> 3-Dehydroshikimate + NADPH + H+ (R02413, EC 1.1.1.25). Catalysed by pentafunctional AROM polypeptide: SNOG_01443.
(5) Shikimate => Shikimate 3-phosphate. ATP + Shikimate <=> ADP + Shikimate 3-phosphate (R02412, EC 2.7.1.71). Catalysed by pentafunctional AROM polypeptide: SNOG_01443.
(6) Shikimate 3-phosphate <=> 5-O-(1-Carboxyvinyl)-3-phosphoshikimate. Phosphoenolpyruvate + Shikimate 3-phosphate <=> Orthophosphate + 5-O-(1-Carboxyvinyl)-3-phosphoshikimate (R03460, EC 2.5.1.19). Catalysed by pentafunctional AROM polypeptide: SNOG_01443.
(7) 5-O-(1-Carboxyvinyl)-3-phosphoshikimate => Chorismate. 5-O-(1-Carboxyvinyl)-3-phosphoshikimate <=> Chorismate + Orthophosphate (R01714, EC 4.2.3.5). Catalysed by chorismate synthase: SNOG_04921.

Tryptophan biosynthesis, chorismate => tryptophan (module M00023, complete in this genome)
(1) Chorismate => Anthranilate. Chorismate + Ammonia <=> Anthranilate + Pyruvate + H2O (R00985, EC 4.1.3.27). Catalysed by anthranilate synthase component I: SNOG_07479; anthranilate synthase / indole-3-glycerol phosphate synthase / phosphoribosylanthranilate isomerase: SNOG_10564. Alternatively: Chorismate + L-Glutamine <=> Anthranilate + Pyruvate + L-Glutamate (R00986, EC 4.1.3.27). Catalysed by anthranilate synthase component I: SNOG_07479; anthranilate synthase / indole-3-glycerol phosphate synthase / phosphoribosylanthranilate isomerase: SNOG_10564.
(2) Anthranilate <=> N-(5-Phospho-D-ribosyl)anthranilate. N-(5-Phospho-D-ribosyl)anthranilate + Diphosphate <=> Anthranilate + 5-Phospho-alpha-D-ribose 1-diphosphate (R01073, EC 2.4.2.18). Catalysed by anthranilate phosphoribosyltransferase: SNOG_07071.
(3) N-(5-Phospho-D-ribosyl)anthranilate <=> 1-(2-Carboxyphenylamino)-1-deoxy-D-ribulose 5-phosphate (R03509, EC 5.3.1.24). Catalysed by anthranilate synthase / indole-3-glycerol phosphate synthase / phosphoribosylanthranilate isomerase: SNOG_10564.
(4) 1-(2-Carboxyphenylamino)-1-deoxy-D-ribulose 5-phosphate <=> Indoleglycerol phosphate. 1-(2-Carboxyphenylamino)-1-deoxy-D-ribulose 5-phosphate <=> Indoleglycerol phosphate + CO2 + H2O (R03508, EC 4.1.1.48). Catalysed by anthranilate synthase / indole-3-glycerol phosphate synthase / phosphoribosylanthranilate isomerase: SNOG_10564.
(5) Indoleglycerol phosphate <=> L-Tryptophan. L-Serine + Indoleglycerol phosphate <=> L-Tryptophan + D-Glyceraldehyde 3-phosphate + H2O (R02722, EC 4.2.1.20). Catalysed by tryptophan synthase: SNOG_07359.

Phenylalanine biosynthesis, chorismate => phenylpyruvate => phenylalanine (module M00024, complete in this genome)
(1) Chorismate <=> Prephenate (R01715, EC 5.4.99.5). Catalysed by chorismate mutase: SNOG_13959.
(2) Prephenate => Phenylpyruvate. Prephenate <=> Phenylpyruvate + H2O + CO2 (R01373, EC 4.2.1.51, 4.2.1.91). Catalysed by cyclohexadienyl dehydratase: SNOG_13506.
(3) Phenylpyruvate <=> L-Phenylalanine. L-Phenylalanine + 2-Oxoglutarate <=> Phenylpyruvate + L-Glutamate (R00694, EC 2.6.1.1, 2.6.1.5, 2.6.1.57, 2.6.1.9). Catalysed by histidinol-phosphate aminotransferase: SNOG_06144 (SNOG_06145); aromatic amino acid aminotransferase I / 2-aminoadipate transaminase: SNOG_04259; aspartate aminotransferase, cytoplasmic: SNOG_08795 (SNOG_08796); aspartate aminotransferase, mitochondrial: SNOG_07515.

Tyrosine biosynthesis, chorismate => HPP => tyrosine (module M00025, complete in this genome)
(1) Chorismate <=> Prephenate. Reaction R01715 (SNOG_13959), as in step 1 of module M00024.
(2) Prephenate <=> 3-(4-Hydroxyphenyl)pyruvate. Prephenate + NADP+ <=> 3-(4-Hydroxyphenyl)pyruvate + CO2 + NADPH + H+ (R01730, EC 1.3.1.13). Catalysed by prephenate dehydrogenase (NADP+): SNOG_02089.
(3) 3-(4-Hydroxyphenyl)pyruvate <=> L-Tyrosine. L-Tyrosine + 2-Oxoglutarate <=> 3-(4-Hydroxyphenyl)pyruvate + L-Glutamate (R00734, EC 2.6.1.1, 2.6.1.5, 2.6.1.57, 2.6.1.9). Catalysed by histidinol-phosphate aminotransferase: SNOG_06144; aromatic amino acid aminotransferase I / 2-aminoadipate transaminase: SNOG_04259; aspartate aminotransferase, cytoplasmic: SNOG_08795; aspartate aminotransferase, mitochondrial: SNOG_07515.

Further reactions
L-Arogenate => L-Phenylalanine. L-Arogenate <=> L-Phenylalanine + H2O + CO2 (R00691, EC 4.2.1.51, 4.2.1.91). Catalysed by cyclohexadienyl dehydratase: SNOG_13506.
3-Dehydroshikimate => 3,4-Dihydroxybenzoate. 3-Dehydroshikimate <=> 3,4-Dihydroxybenzoate + H2O (R01627, EC 4.2.1.118). Catalysed by 3-dehydroshikimate dehydratase: SNOG_10412, SNOG_11437.
Quinate <=> 3-Dehydroquinate. Quinate + NAD+ <=> 3-Dehydroquinate + NADH + H+ (R01872, EC 1.1.1.24). Catalysed by quinate dehydrogenase: SNOG_11439, SNOG_10413.

Compounds on the reference map, across all species
Phosphoenolpyruvate; L-Tryptophan; L-Phenylalanine; L-Tyrosine; Anthranilate; 5-Phospho-alpha-D-ribose 1-diphosphate; Phenylpyruvate; 3,4-Dihydroxybenzoate; Chorismate; Prephenate; D-Erythrose 4-phosphate; Quinate; D-Fructose 1,6-bisphosphate; L-Aspartate 4-semialdehyde; Indole; Shikimate; 3-Hydroxybenzoate; L-Arogenate; 3-Dehydroquinate; D-Fructose 1-phosphate; 3-(4-Hydroxyphenyl)pyruvate; 5-O-(1-Carboxyvinyl)-3-phosphoshikimate; 1-(2-Carboxyphenylamino)-1-deoxy-D-ribulose 5-phosphate; 3-Dehydroshikimate; Shikimate 3-phosphate; Indoleglycerol phosphate; N-(5-Phospho-D-ribosyl)anthranilate; 2-Dehydro-3-deoxy-D-arabino-heptonate 7-phosphate; 6-Deoxy-5-ketofructose 1-phosphate; 2-Amino-3,7-dideoxy-D-threo-hept-6-ulosonic acid; L-Homophenylalanine; 2-Oxo-4-phenylbutyric acid; 2-Benzylmalic acid; 3-Benzylmalic acid; (4R,5R)-4,5-Dihydroxycyclohexa-1(6),2-diene-1-carboxylate

Modules complete in this genome
Shikimate pathway, phosphoenolpyruvate + erythrose-4P => chorismate (M00022)
Tryptophan biosynthesis, chorismate => tryptophan (M00023)
Phenylalanine biosynthesis, chorismate => phenylpyruvate => phenylalanine (M00024)
Tyrosine biosynthesis, chorismate => HPP => tyrosine (M00025)

Related pathways
Glycolysis / Gluconeogenesis; Pentose phosphate pathway; Ubiquinone and other terpenoid-quinone biosynthesis; Tyrosine metabolism; Phenylalanine metabolism; Tryptophan metabolism; Staurosporine biosynthesis; Folate biosynthesis
